Two-component system - Luteolibacter sp. LG18
KEGG pathway lui02020
Organism: Luteolibacter sp. LG18 (Prokaryotes > Bacteria > Verrucomicrobiota > Luteolibacter)
Genes are placed on KEGG's reference pathway by orthology. The organism may not use every step.
Class: Environmental Information Processing > Signal transduction

## Interactions and regulation (reference wiring, genes placed by orthology)
  Key: -> activation, -| inhibition, => induced expression, =| repressed expression, --- binding, -+- dissociation, ..> indirect effect, -/- lost interaction, ... state change.
  Orthophosphate is linked to llg_39560 [phoR] (relation type not given)
  llg_39560 [phoR] -> phoB; llg_32100 [phoB1] (phosphorylation)
  llg_32100 [phoB1] => llg_36710 [phoD]
  creC -> creB (phosphorylation)
  Potassium cation -> kdpD
  kdpD -> kdpE (phosphorylation)
  kdpE => kdpA; kdpB; kdpC
  glnD -> glnB

## Genes
  llg_39560: hypothetical protein [K07636; EC 2.7.13.3]
  phoB (llg_39550): DNA-binding response regulator [K07657]
  llg_32100: DNA-binding response regulator [K07658]
  llg_36710: hypothetical protein [K01113; EC 3.1.3.1]
  [EC:3.1.3.1]
  llg_33460: phosphate ABC transporter substrate-binding protein [K02040]
  llg_09090: hypothetical protein [K04771; EC 3.4.21.107]
  llg_44020: hypothetical protein [K04771; EC 3.4.21.107]
  creC (llg_07560): two-component sensor histidine kinase [K07641; EC 2.7.13.3]
  creB (llg_07550): DNA-binding response regulator [K07663]
  llg_14340: multidrug transporter [K07799]
  llg_14350: resistance-nodulation-cell division efflux transporter [K07788]
  mdtC (llg_14360): multidrug resistance protein MdtC [K07789]
  llg_34000: hypothetical protein [K07798]
  llg_33990: cation transporter [K07787]
  kdpD (llg_18210): two-component sensor histidine kinase [K07646; EC 2.7.13.3]
  kdpE (llg_18220): DNA-binding response regulator [K07667]
  kdpA (llg_18160): potassium-transporting ATPase potassium-binding subunit [K01546]
  kdpB (llg_18170): potassium-transporting ATPase ATP-binding subunit [K01547; EC 7.2.2.6]
  kdpC (llg_18180): potassium-transporting ATPase KdpC subunit [K01548]
  llg_30400: cytochrome oxidase assembly protein [K02259; EC 1.17.99.9]
  dnaA (llg_22010): chromosomal replication initiator protein DnaA [K02313]
  glnD (llg_35890): bifunctional uridylyltransferase/uridylyl-removing enzyme [K00990; EC 2.7.7.59]
  glnB (llg_12840): nitrogen regulatory protein P-II 1 [K04751]
  glnII (llg_04230): glutamine synthetase [K01915; EC 6.3.1.2]
  rpoN (llg_36170): RNA polymerase sigma-54 factor [K03092]
  algB (llg_15200): alginate biosynthesis transcriptional regulatory protein AlgB [K11384]
  llg_05060: membrane protein [K00404; EC 7.1.1.9]
  llg_05050: hypothetical protein [K00405]
  llg_01890: hypothetical protein [K19620]
  llg_35050: phosphotyrosine protein phosphatase [K25307; EC 3.1.3.48]
  llg_34630: pectinesterase [K01051; EC 3.1.1.11]
